Organism: Brassica oleracea
Source: PlantRegMap
Method: promoter motif matches that lie in conserved elements or pass the FunTFBS conservation filter

Targets with a functional binding site (FunTFBS) (311):
LOC106292166 LOC106292460 LOC106292642 LOC106292701 LOC106292748 LOC106293076 LOC106293132 LOC106294208 LOC106294363 LOC106294405 LOC106294590 LOC106294745 LOC106294764 LOC106294809 LOC106294889 LOC106294913 LOC106294962 LOC106294963 LOC106295003 LOC106295141 LOC106295521 LOC106295587 LOC106295612 LOC106295658 LOC106295790
LOC106295797 LOC106295813 LOC106296006 LOC106296147 LOC106296427 LOC106296538 LOC106296591 LOC106296711 LOC106296741 LOC106296755 LOC106296852 LOC106297035 LOC106297598 LOC106297601 LOC106297667 LOC106298072 LOC106298152 LOC106298449 LOC106298478 LOC106298579 LOC106298594 LOC106298775 LOC106299213 LOC106299376 LOC106299974
LOC106299992 LOC106300016 LOC106300127 LOC106300180 LOC106300223 LOC106300261 LOC106300770 LOC106300980 LOC106301124 LOC106301149 LOC106301152 LOC106301393 LOC106301769 LOC106301944 LOC106302052 LOC106302070 LOC106302139 LOC106302252 LOC106302271 LOC106302520 LOC106302985 LOC106303726 LOC106303984 LOC106304054 LOC106304180
LOC106304436 LOC106304522 LOC106304625 LOC106304679 LOC106304855 LOC106304870 LOC106304895 LOC106304932 LOC106305128 LOC106305290 LOC106305755 LOC106305785 LOC106305849 LOC106305850 LOC106305942 LOC106305952 LOC106305958 LOC106306650 LOC106306675 LOC106306705 LOC106306813 LOC106307066 LOC106307238 LOC106307314 LOC106307365
LOC106307424 LOC106307633 LOC106307681 LOC106308200 LOC106308201 LOC106308247 LOC106308417 LOC106309237 LOC106309637 LOC106310138 LOC106311088 LOC106311231 LOC106311532 LOC106311623 LOC106311823 LOC106311845 LOC106311961 LOC106311981 LOC106311991 LOC106312009 LOC106312053 LOC106312265 LOC106312373 LOC106312545 LOC106312548
LOC106312564 LOC106312695 LOC106312879 LOC106313188 LOC106313367 LOC106313426 LOC106313455 LOC106313472 LOC106313620 LOC106313763 LOC106313985 LOC106314257 LOC106314837 LOC106315004 LOC106315287 LOC106315546 LOC106315653 LOC106315801 LOC106315941 LOC106315986 LOC106316240 LOC106316355 LOC106316372 LOC106316392 LOC106316414
LOC106316474 LOC106317108 LOC106317216 LOC106317528 LOC106318109 LOC106318150 LOC106318191 LOC106318218 LOC106318297 LOC106318369 LOC106318428 LOC106318513 LOC106318561 LOC106318629 LOC106318660 LOC106318755 LOC106318791 LOC106319110 LOC106319137 LOC106319192 LOC106319280 LOC106319290 LOC106319378 LOC106319388 LOC106319588
LOC106319752 LOC106320067 LOC106320163 LOC106320556 LOC106320604 LOC106320836 LOC106320914 LOC106321231 LOC106321320 LOC106322527 LOC106322904 LOC106323034 LOC106323075 LOC106323441 LOC106323503 LOC106323575 LOC106323823 LOC106324162 LOC106324646 LOC106324752 LOC106324765 LOC106324911 LOC106324913 LOC106324991 LOC106325057
LOC106325694 LOC106325861 LOC106325889 LOC106326201 LOC106326341 LOC106326375 LOC106326567 LOC106326665 LOC106326904 LOC106326962 LOC106327092 LOC106327138 LOC106327203 LOC106327643 LOC106327786 LOC106327877 LOC106327910 LOC106327975 LOC106328072 LOC106328201 LOC106328282 LOC106328339 LOC106328384 LOC106328606 LOC106328679
LOC106328722 LOC106328816 LOC106328838 LOC106328857 LOC106329103 LOC106329368 LOC106329384 LOC106329413 LOC106329474 LOC106330806 LOC106331156 LOC106331463 LOC106331843 LOC106331846 LOC106331881 LOC106331986 LOC106332020 LOC106332161 LOC106332163 LOC106332173 LOC106332320 LOC106332329 LOC106332361 LOC106332439 LOC106332456
LOC106332848 LOC106333479 LOC106333675 LOC106334443 LOC106334475 LOC106334762 LOC106334997 LOC106335003 LOC106335517 LOC106335575 LOC106335791 LOC106335868 LOC106336008 LOC106336081 LOC106336124 LOC106336237 LOC106336253 LOC106336292 LOC106336433 LOC106336511 LOC106336590 LOC106336643 LOC106336691 LOC106336800 LOC106336942
LOC106337098 LOC106337427 LOC106337539 LOC106338353 LOC106338527 LOC106339448 LOC106340250 LOC106340312 LOC106340524 LOC106341319 LOC106341327 LOC106341479 LOC106341597 LOC106341598 LOC106341752 LOC106342001 LOC106342053 LOC106342071 LOC106342387 LOC106342456 LOC106342514 LOC106342731 LOC106342788 LOC106342821 LOC106342899
LOC106342972 LOC106342978 LOC106343082 LOC106343414 LOC106343643 LOC106343671 LOC106343841 LOC106344570 LOC106345142 TRNAK-UUU TRNAM-CAU

Targets with a motif in a conserved element (494):
LOC106292331, LOC106292559, LOC106292576, LOC106292580, LOC106292795, LOC106293014, LOC106293027, LOC106293207, LOC106293333, LOC106293533, LOC106293586, LOC106293676, LOC106293822, LOC106293841, LOC106293942, LOC106294401, LOC106294431, LOC106294511, LOC106294519, LOC106294520, LOC106294617, LOC106294901, LOC106294972, LOC106294988, LOC106295022,
LOC106295065, LOC106295077, LOC106295291, LOC106295375, LOC106295554, LOC106295582, LOC106295589, LOC106295602, LOC106295678, LOC106295754, LOC106295806, LOC106295818, LOC106295860, LOC106295895, LOC106295902, LOC106295926, LOC106296195, LOC106296420, LOC106296473, LOC106296526, LOC106296707, LOC106296950, LOC106296965, LOC106296983, LOC106297192,
LOC106297451, LOC106297766, LOC106297767, LOC106298781, LOC106299052, LOC106299095, LOC106299251, LOC106299339, LOC106299498, LOC106299679, LOC106299774, LOC106299918, LOC106299931, LOC106299940, LOC106299998, LOC106300324, LOC106300349, LOC106300393, LOC106300657, LOC106300831, LOC106300883, LOC106301069, LOC106301584, LOC106301599, LOC106301832,
LOC106301862, LOC106301923, LOC106301983, LOC106302121, LOC106302208, LOC106302264, LOC106302316, LOC106303030, LOC106303350, LOC106303569, LOC106303731, LOC106303794, LOC106303838, LOC106304018, LOC106304045, LOC106304233, LOC106304358, LOC106304546, LOC106304714, LOC106304872, LOC106305024, LOC106305193, LOC106305232, LOC106305314, LOC106305531,
LOC106305792, LOC106305831, LOC106305933, LOC106306013, LOC106306024, LOC106306059, LOC106306094, LOC106306102, LOC106306170, LOC106306189, LOC106306255, LOC106306273, LOC106306362, LOC106306416, LOC106306491, LOC106306545, LOC106306576, LOC106306602, LOC106306620, LOC106306741, LOC106307039, LOC106307082, LOC106307163, LOC106307222, LOC106307432,
LOC106307463, LOC106307491, LOC106307608, LOC106307631, LOC106307647, LOC106307690, LOC106307714, LOC106307723, LOC106307789, LOC106307794, LOC106307868, LOC106307941, LOC106307958, LOC106307983, LOC106308044, LOC106308062, LOC106308095, LOC106308115, LOC106308196, LOC106308241, LOC106308462, LOC106309098, LOC106309570, LOC106309594, LOC106309639,
LOC106309777, LOC106309911, LOC106309933, LOC106309942, LOC106310282, LOC106310284, LOC106310286, LOC106310313, LOC106310359, LOC106310400, LOC106310527, LOC106310618, LOC106310651, LOC106310653, LOC106310705, LOC106311006, LOC106311166, LOC106311184, LOC106311450, LOC106311775, LOC106311847, LOC106311881, LOC106311882, LOC106311955, LOC106311999,
LOC106312203, LOC106312207, LOC106312223, LOC106312233, LOC106312252, LOC106312514, LOC106312558, LOC106312587, LOC106312712, LOC106312715, LOC106313004, LOC106313039, LOC106313287, LOC106313299, LOC106313315, LOC106313344, LOC106313376, LOC106313519, LOC106313672, LOC106313674, LOC106313724, LOC106313772, LOC106313806, LOC106313835, LOC106313848,
LOC106314041, LOC106314173, LOC106314262, LOC106314629, LOC106314738, LOC106314787, LOC106314968, LOC106315407, LOC106315587, LOC106315734, LOC106315841, LOC106315899, LOC106315959, LOC106315974, LOC106316002, LOC106316100, LOC106316506, LOC106316682, LOC106316693, LOC106316741, LOC106316791, LOC106316818, LOC106317013, LOC106317177, LOC106317182,
LOC106317463, LOC106317695, LOC106317715, LOC106317764, LOC106317845, LOC106317875, LOC106317942, LOC106317961, LOC106318048, LOC106318049, LOC106318184, LOC106318225, LOC106318304, LOC106318319, LOC106318665, LOC106318723, LOC106318745, LOC106318801, LOC106318804, LOC106318830, LOC106318892, LOC106318909, LOC106318924, LOC106318941, LOC106318958,
LOC106319101, LOC106319251, LOC106319387, LOC106319404, LOC106319450, LOC106319518, LOC106319732, LOC106319762, LOC106320015, LOC106320416, LOC106320525, LOC106320676, LOC106320678, LOC106320911, LOC106321171, LOC106322432, LOC106322442, LOC106322443, LOC106322447, LOC106322490, LOC106322701, LOC106322855, LOC106322949, LOC106323080, LOC106323119,
LOC106323281, LOC106323319, LOC106323558, LOC106323888, LOC106323895, LOC106323920, LOC106323960, LOC106324010, LOC106324351, LOC106324623, LOC106324713, LOC106324769, LOC106324816, LOC106324855, LOC106324972, LOC106325054, LOC106325158, LOC106325171, LOC106325202, LOC106325296, LOC106325322, LOC106325350, LOC106325438, LOC106325505, LOC106325599,
LOC106325831, LOC106325928, LOC106326014, LOC106326159, LOC106326181, LOC106326518, LOC106326786, LOC106326842, LOC106326925, LOC106327262, LOC106327272, LOC106327288, LOC106327383, LOC106327503, LOC106327575, LOC106327756, LOC106327792, LOC106327839, LOC106327878, LOC106327904, LOC106328022, LOC106328121, LOC106328171, LOC106328185, LOC106328289,
LOC106328314, LOC106328368, LOC106328474, LOC106328500, LOC106328501, LOC106328538, LOC106328587, LOC106328633, LOC106328719, LOC106328758, LOC106328800, LOC106328886, LOC106328919, LOC106328940, LOC106328980, LOC106329111, LOC106329130, LOC106329204, LOC106329207, LOC106329228, LOC106329292, LOC106329694, LOC106329870, LOC106330137, LOC106330370,
LOC106330805, LOC106331276, LOC106331385, LOC106331398, LOC106331502, LOC106331510, LOC106331569, LOC106331764, LOC106331775, LOC106331829, LOC106331883, LOC106332028, LOC106332102, LOC106332118, LOC106332318, LOC106332343, LOC106332458, LOC106332480, LOC106332515, LOC106332552, LOC106332636, LOC106332856, LOC106332949, LOC106333036, LOC106333041,
LOC106333048, LOC106333081, LOC106333217, LOC106333570, LOC106333670, LOC106334171, LOC106334356, LOC106334392, LOC106334462, LOC106334545, LOC106334566, LOC106334609, LOC106334694, LOC106334729, LOC106334732, LOC106334736, LOC106334759, LOC106334772, LOC106334940, LOC106334988, LOC106334998, LOC106335006, LOC106335018, LOC106335053, LOC106335059,
LOC106335301, LOC106335304, LOC106335307, LOC106335388, LOC106335510, LOC106335515, LOC106335580, LOC106335619, LOC106335631, LOC106335729, LOC106335730, LOC106335796, LOC106335874, LOC106335889, LOC106335896, LOC106335942, LOC106336085, LOC106336189, LOC106336340, LOC106336411, LOC106336438, LOC106336725, LOC106336810, LOC106336896, LOC106336907,
LOC106336997, LOC106337020, LOC106337316, LOC106337396, LOC106337468, LOC106337734, LOC106338451, LOC106338945, LOC106338946, LOC106338956, LOC106339174, LOC106339311, LOC106339673, LOC106339678, LOC106339683, LOC106339815, LOC106340002, LOC106340024, LOC106340056, LOC106340108, LOC106340109, LOC106340158, LOC106340182, LOC106340184, LOC106340281,
LOC106340467, LOC106340682, LOC106341071, LOC106341267, LOC106341388, LOC106341501, LOC106341723, LOC106341803, LOC106341969, LOC106342173, LOC106342219, LOC106342230, LOC106342232, LOC106342243, LOC106342282, LOC106342489, LOC106342490, LOC106342509, LOC106342822, LOC106342863, LOC106343006, LOC106343158, LOC106343311, LOC106343343, LOC106343408,
LOC106343508, LOC106343562, LOC106343797, LOC106343965, LOC106344018, LOC106344058, LOC106344427, LOC106344473, LOC106344501, LOC106344654, LOC106345106, nad4L, orf120, TRNAL-UAG, TRNAQ-CUG, TRNAQ-UUG, TRNAR-UCG, TRNAT-UGU, trnH

Regulon: LOC106298348 targets
Product: transcription factor TCP15-like
